Protein homeostasis > ubiquitin-proteasome system > ubiquitin-fold protein deconjugation > ubiquitin deconjugation > OTU deubiquitinase activities > deubiquitinase (OTU1)
Arabidopsis thaliana, MapMan bin assignment (MapMan store resource 532)

Identifier: 19.2.3.1.2.1
Parent bin: Protein homeostasis > ubiquitin-proteasome system > ubiquitin-fold protein deconjugation > ubiquitin deconjugation > OTU deubiquitinase activities

Genes assigned to this bin (1):
- AT1G28120 (ubiquitin thioesterase otubain-like protein)
